Tricarboxylic acid cycle in Trypanosoma theileri

Class: Carbohydrate metabolism. Proteins placed by automatic annotation (unreviewed entries).

Sub-pathway: succinate from succinyl-CoA (ligase route)
Step 1 of 1: succinate--CoA ligase (ADP-forming) (EC 6.2.1.5). Genes: TM35_000371780 (A0A1X0NKE4), TM35_000111290 (A0A1X0NY43)
  succinate + ATP + CoA = succinyl-CoA + ADP + phosphate [RHEA:17661]

Sub-pathway: fumarate from succinate (eukaryal route)
Step 1 of 1: succinate dehydrogenase (EC 1.3.5.1). Genes: TM35_000152280 (A0A1X0NVS8)
  a quinone + succinate = fumarate + a quinol [RHEA:40523]
